One subsystem of EMBL GEMs Marinobacter lutaoensis T5054, a genome-scale metabolic model of Marinobacter lutaoensis T5054: 4 reactions and 3 genes.
The model file names no subsystems; reactions are grouped by the subsystem or pathway that their identifiers have in BiGG, VMH, KEGG or MetaCyc, so a group may be only a fragment of its pathway.

1. Adenosine 5'-phosphosulfate reductase;, EC 1.8.4.10
   Adenosine 5'-phosphosulfate + Reduced thioredoxin => AMP + 2 H+ + Sulfite + Oxidized thioredoxin  (cytosol)
   Genes: WP_076724115.1

2. Sulfite reductase (NADPH2), EC 1.8.1.2
   5 H+ + 3 Nicotinamide adenine dinucleotide phosphate - reduced + Sulfite => 3 H2O + Hydrogen sulfide + 3 Nicotinamide adenine dinucleotide phosphate  (cytosol)
   Genes: WP_076724059.1 and WP_076724414.1

3. Metanesulfonate reductase  NADPH2, EC 1.8.2.2
   3 H2O + 3 Nicotinamide adenine dinucleotide phosphate + Methanethiol <=> 4 H+ + Methanesulfonate + 3 Nicotinamide adenine dinucleotide phosphate - reduced  (cytosol)

4. Sulfite reductase (menaquinol) periplasmic
   3 Menaquinol 8 [cytosol] + 2 H+ [periplasm] + Sulfite [periplasm] => 3 Menaquinone 8 [cytosol] + 3 H2O [periplasm] + Hydrogen sulfide [periplasm]

Subsystem: Sulfur metabolism